Pathway: Alanine, aspartate and glutamate metabolism - Paenibacillus cellulosilyticus
KEGG pathway pcel00250
Organism: Paenibacillus cellulosilyticus (Prokaryotes > Bacteria > Bacilli > Paenibacillus)
The steps and any description are KEGG's general ones. This genome's genes are matched to them by orthology.
Class: Metabolism > Amino acid metabolism

## Reactions
  L-Glutamate <=> Ammonia + 2-Oxoglutarate. L-Glutamate + NAD+ + H2O <=> 2-Oxoglutarate + Ammonia + NADH + H+ (R00243, EC 1.4.1.2). Catalysed by glutamate dehydrogenase: HUB94_13900.
  L-Glutamate <=> Ammonia + 2-Oxoglutarate. L-Glutamate + NADP+ + H2O <=> 2-Oxoglutarate + Ammonia + NADPH + H+ (R00248, EC 1.4.1.13, 1.4.1.4). Catalysed by glutamate dehydrogenase (NADP+): gdhA (HUB94_03290); glutamate synthase (NADPH) large chain: gltB (HUB94_23945); glutamate synthase (NADPH) small chain: HUB94_14925.
  L-Glutamine + 2-Oxoglutarate => L-Glutamate. 2 L-Glutamate + NADP+ <=> L-Glutamine + 2-Oxoglutarate + NADPH + H+ (R00114, EC 1.4.1.13). Catalysed by glutamate synthase (NADPH) large chain: gltB; glutamate synthase (NADPH) small chain: HUB94_14925.
  L-Glutamate => L-Glutamine. ATP + L-Glutamate + Ammonia <=> ADP + Orthophosphate + L-Glutamine (R00253, EC 6.3.1.2). Catalysed by glutamine synthetase: glnA (HUB94_14690), glnA (HUB94_21145).
  L-Glutamine => Ammonia + L-Glutamate. L-Glutamine + H2O <=> L-Glutamate + Ammonia (R00256, EC 3.5.1.2, 6.3.5.5). Catalysed by glutaminase: glsA (HUB94_09655); carbamoyl-phosphate synthase large subunit: carB (HUB94_01235); carbamoyl-phosphate synthase small subunit: carA (HUB94_01240); phosphoribosylformylglycinamidine synthase subunit PurQ / glutaminase: purQ (HUB94_06215).
  L-Glutamine => Carbamoyl phosphate. 2 ATP + L-Glutamine + HCO3- + H2O <=> 2 ADP + Orthophosphate + L-Glutamate + Carbamoyl phosphate (R00575, EC 6.3.5.5). Catalysed by carbamoyl-phosphate synthase large subunit: carB; carbamoyl-phosphate synthase small subunit: carA.
  2-Oxoglutaramate => 2-Oxoglutarate. 2-Oxoglutaramate + H2O <=> 2-Oxoglutarate + Ammonia (R00269, EC 3.5.1.3). Catalysed by omega-amidase: HUB94_14325.
  L-Glutamine => D-Glucosamine 6-phosphate. L-Glutamine + D-Fructose 6-phosphate <=> L-Glutamate + D-Glucosamine 6-phosphate (R00768, EC 2.6.1.16). Catalysed by glutamine---fructose-6-phosphate transaminase (isomerizing): glmS (HUB94_26040).
  L-Glutamine => 5-Phosphoribosylamine. 5-Phosphoribosylamine + Diphosphate + L-Glutamate <=> L-Glutamine + 5-Phospho-alpha-D-ribose 1-diphosphate + H2O (R01072, EC 2.4.2.14). Catalysed by amidophosphoribosyltransferase: HUB94_06225.
  (S)-1-Pyrroline-5-carboxylate <=> L-Glutamate. (S)-1-Pyrroline-5-carboxylate + NAD+ + 2 H2O <=> L-Glutamate + NADH + H+ (R00707, EC 1.2.1.88). Catalysed by 1-pyrroline-5-carboxylate dehydrogenase: pruA (HUB94_18985).
  (S)-1-Pyrroline-5-carboxylate <=> L-Glutamate. (S)-1-Pyrroline-5-carboxylate + NADP+ + 2 H2O <=> L-Glutamate + NADPH + H+ (R00708, EC 1.2.1.88). Catalysed by 1-pyrroline-5-carboxylate dehydrogenase: pruA.
  Pyruvate => L-Alanine. L-Alanine + NAD+ + H2O <=> Pyruvate + Ammonia + NADH + H+ (R00396, EC 1.4.1.1). Catalysed by alanine dehydrogenase: ald (HUB94_13665).
  2-Oxosuccinamate => Oxaloacetate. 2-Oxosuccinamate + H2O <=> Oxaloacetate + Ammonia (R00348, EC 3.5.1.3). Catalysed by omega-amidase: HUB94_14325.
  L-Aspartate <=> Oxaloacetate. L-Aspartate + 2-Oxoglutarate <=> Oxaloacetate + L-Glutamate (R00355, EC 2.6.1.1). Catalysed by aspartate aminotransferase: HUB94_17100.
  L-Aspartate => Oxaloacetate. L-Aspartate + H2O + Oxygen <=> Oxaloacetate + Ammonia + Hydrogen peroxide (R00357, EC 1.4.3.16). Catalysed by L-aspartate oxidase: nadB (HUB94_29985).
  L-Aspartate => L-Asparagine. ATP + L-Aspartate + Ammonia <=> AMP + Diphosphate + L-Asparagine (R00483, EC 6.3.1.1). Catalysed by aspartate--ammonia ligase: HUB94_07245.
  L-Aspartate <=> L-Asparagine. ATP + L-Aspartate + L-Glutamine + H2O <=> AMP + Diphosphate + L-Asparagine + L-Glutamate (R00578, EC 6.3.5.4). Catalysed by asparagine synthase (glutamine-hydrolysing): HUB94_17255, asnB (HUB94_19690), HUB94_23820, HUB94_29735.
  L-Aspartate => N6-(1,2-Dicarboxyethyl)-AMP. GTP + IMP + L-Aspartate <=> GDP + Orthophosphate + N6-(1,2-Dicarboxyethyl)-AMP (R01135, EC 6.3.4.4). Catalysed by adenylosuccinate synthase: HUB94_29315, HUB94_03705.
  N6-(1,2-Dicarboxyethyl)-AMP => Fumarate. N6-(1,2-Dicarboxyethyl)-AMP <=> Fumarate + AMP (R01083, EC 4.3.2.2). Catalysed by adenylosuccinate lyase: purB (HUB94_06200).
  L-Aspartate => N-Carbamoyl-L-aspartate. Carbamoyl phosphate + L-Aspartate <=> Orthophosphate + N-Carbamoyl-L-aspartate (R01397, EC 2.1.3.2). Catalysed by aspartate carbamoyltransferase catalytic subunit: HUB94_01250.
  L-Aspartate => N-(L-Arginino)succinate. ATP + L-Citrulline + L-Aspartate <=> AMP + Diphosphate + N-(L-Arginino)succinate (R01954, EC 6.3.4.5). Catalysed by argininosuccinate synthase: HUB94_26795.
  N-(L-Arginino)succinate => Fumarate. N-(L-Arginino)succinate <=> Fumarate + L-Arginine (R01086, EC 4.3.2.1). Catalysed by argininosuccinate lyase: argH (HUB94_26790).
